One subsystem of EMBL GEMs Haematomicrobium sanguinis DSM 21259, a genome-scale metabolic model of Haematomicrobium sanguinis DSM 21259: 3 reactions and 2 genes.
The model file names no subsystems; reactions are grouped by the subsystem or pathway that their identifiers have in BiGG, VMH, KEGG or MetaCyc, so a group may be only a fragment of its pathway.

- 5-Carboxymethyl-2-hydroxymuconate → 5-Carboxy-2-oxohept-3-enedioate in the cytosol. 5 carboxymethyl 2 hydroxymuconate delta isomerase (EC 5.3.3.10), no gene assigned.
- 2-Hydroxyhepta-2-4-dienedioate ⇌ 2-Oxohept-3-ene-1,7-dioate in the cytosol. 2-hydroxyhepta-2,4-diene-1,7-dioate isomerase, encoded by WP_026530886.1.
- H2O + 2-Oxohept-3-ene-1,7-dioate → 2,4-Dihydroxyhept-2-enedioate in the cytosol. 2-oxo-hept-3-ene-1,7-dioate hydratase (EC 4.2.1.-), encoded by WP_035745732.1.

Genes: WP_026530886.1, WP_035745732.1

Subsystem: Tyrosine metabolism